A KEGG organism pathway
Organism: Hydrogenimonas sp. MAG (Prokaryotes > Bacteria > Campylobacterota > Hydrogenimonas)
Derived from the reference map by orthology, which does not show that the pathway is active here.

## Genes
- NNO_0746: adenosine (5')-pentaphospho-(5'')-adenosine pyrophosphohydrolase [K08311; EC 3.6.1.-]
- NNO_0121: enolase [K01689; EC 4.2.1.11]
- NNO_1234: enolase [K01689; EC 4.2.1.11]
- NNO_0437: polyribonucleotide nucleotidyltransferase [K00962; EC 2.7.7.8]
- NNO_1996: ATP-dependent RNA helicase RhlE [K11927; EC 5.6.2.7]
- NNO_0719: 3'-to-5' exoribonuclease RNase R [K12573; EC 3.1.13.1]
- NNO_1716: DEAD-box ATP-dependent RNA helicase CshA [K05592; EC 5.6.2.7]
- NNO_0600: ATP-dependent DNA helicase RecQ [K03654; EC 5.6.2.4]
- NNO_0627: ATP-dependent DNA helicase RecQ [K03654; EC 5.6.2.4]
- NNO_1519: ATP-dependent DNA helicase RecQ [K03654; EC 5.6.2.4]
- NNO_1841: transcription termination factor Rho [K03628]
- NNO_0872: hydrolase [K18682; EC 3.1.-.-]
- NNO_2127: Zn-dependent hydrolase, RNA-metabolising [K12574; EC 3.1.-.-]
- NNO_1215: 6-phosphofructokinase [K00850; EC 2.7.1.11]
- NNO_0764: chaperone protein DnaK [K04043]
- NNO_1600: heat shock protein 60 family chaperone GroEL [K04077; EC 5.6.1.7]
- NNO_1157: probable UDP-galactose-lipid carrier transferase [K22468; EC 2.7.4.34]
- NNO_1170: UDP-galactose-lipid carrier transferase [K22468; EC 2.7.4.34]
- NNO_1247: UDP-galactose-lipid carrier transferase [K22468; EC 2.7.4.34]

The pathway described above: RNA degradation - Hydrogenimonas sp. MAG
KEGG pathway hyo03018
Class: Genetic Information Processing > Folding, sorting and degradation

The correct processing, quality control and turnover of cellular RNA molecules are critical to many aspects in the expression of genetic information. In eukaryotes, two major pathways of mRNA decay exist and both pathways are initiated by poly(A) shortening of the mRNA. In the 5' to 3' pathway, this is followed by decapping which then permits the 5' to 3' exonucleolytic degradation of transcripts. In the 3' to 5' pathway, the exosome, a large multisubunit complex, plays a key role. The exosome exists in archaeal cells, too. In bacteria, endoribonuclease E, a key enzyme involved in RNA decay and processing, organizes a protein complex called degradosome. RNase E or R interacts with the phosphate-dependent exoribonuclease polynucleotide phosphorylase, DEAD-box helicases, and additional factors in the RNA-degrading complex.
